Organism: Anoxybacter fermentans DY22613, genome GCF_003991135.1 (Clostridia); 3 of 11 orthologous groups of one pathway present.

- IlvD, Dihydroxyacid dehydratase (COG0129; EC 4.2.1.9): BBF96_RS00195 (WP_127015292.1, 574 aa)
  (2R)-2,3-dihydroxy-3-methylbutanoate = 3-methyl-2-oxobutanoate + H2O
- IlvE, Branched-chain amino acid aminotransferase (COG0115; EC 2.6.1.42): BBF96_RS07260 (WP_127016524.1, 269 aa)
  L-leucine + 2-oxoglutarate = 4-methyl-2-oxopentanoate + L-glutamate
- AspB, Alanine aminotransferase (COG0436; EC 2.6.1.2): BBF96_RS03135 (WP_127015794.1, 383 aa), BBF96_RS04990 (WP_127016130.1, 390 aa)
  L-alanine + 2-oxoglutarate = pyruvate + L-glutamate
Not found in this genome: IlvA (COG1171), IlvB (COG0028), IlvH (COG0440), IlvC (COG0059), LeuA (COG0119), LeuC (COG0065), LeuD (COG0066), TyrB (COG1448)

Pathway or system: Isoleucine, leucine, valine biosynthesis.
